Organism: Hordeum vulgare
Source: PlantRegMap
Method: promoter scan with the factor's binding motif, no further support

Genes with the motif in their promoter (406):
MLOC_27316, MLOC_76983, MLOC_44017, MLOC_4076, MLOC_12968, MLOC_3767, MLOC_50091, MLOC_78233, MLOC_57684, MLOC_55542, MLOC_18401, MLOC_12549, MLOC_77345, MLOC_29446, MLOC_17045, MLOC_55413, MLOC_3850, MLOC_73225, MLOC_73816, MLOC_77519, MLOC_5645, MLOC_61576, MLOC_65908, MLOC_36465, MLOC_59802,
MLOC_52930, MLOC_47456, MLOC_77480, MLOC_6759, MLOC_78762, MLOC_36812, MLOC_20010, MLOC_54598, MLOC_77746, MLOC_27844, MLOC_39869, MLOC_57173, MLOC_71732, MLOC_19501, MLOC_13035, MLOC_61639, MLOC_7694, MLOC_70352, MLOC_60140, MLOC_73506, MLOC_82054, MLOC_11527, MLOC_51623, MLOC_66946, MLOC_65914,
MLOC_70079, MLOC_77064, MLOC_33189, MLOC_68391, MLOC_56162, MLOC_36472, MLOC_56677, MLOC_55967, MLOC_36550, MLOC_5181, MLOC_31062, MLOC_44370, MLOC_12976, MLOC_72614, MLOC_30969, MLOC_73609, MLOC_63089, MLOC_17502, MLOC_14760, MLOC_6217, MLOC_40393, MLOC_21687, MLOC_62967, MLOC_64741, MLOC_58024,
MLOC_24198, MLOC_73528, MLOC_62390, MLOC_60006, MLOC_64953, MLOC_40832, MLOC_67991, MLOC_44678, MLOC_20589, MLOC_59514, MLOC_37725, MLOC_37558, MLOC_10332, MLOC_36035, MLOC_11573, MLOC_18762, MLOC_37082, MLOC_5994, MLOC_59370, MLOC_59686, MLOC_39533, MLOC_58058, MLOC_12936, MLOC_18297, MLOC_4540,
MLOC_72026, MLOC_10223, MLOC_5141, MLOC_25893, MLOC_51591, MLOC_54379, MLOC_7629, MLOC_51122, MLOC_77786, MLOC_32870, MLOC_62526, MLOC_10546, MLOC_78452, MLOC_67830, MLOC_11693, MLOC_70946, MLOC_28642, MLOC_11087, MLOC_65343, MLOC_4717, MLOC_54049, MLOC_23132, MLOC_12215, MLOC_77043, MLOC_70927,
MLOC_64798, MLOC_38476, MLOC_9792, MLOC_15348, MLOC_70810, MLOC_3664, MLOC_44818, MLOC_77571, MLOC_65439, MLOC_58144, MLOC_65264, MLOC_74816, MLOC_713, MLOC_19005, MLOC_56246, MLOC_70237, MLOC_75484, MLOC_58492, MLOC_32003, MLOC_56267, MLOC_59531, MLOC_50470, MLOC_45437, MLOC_54626, MLOC_77777,
MLOC_43868, MLOC_55351, MLOC_523, MLOC_36868, MLOC_35, MLOC_20566, MLOC_34497, MLOC_72630, MLOC_59182, MLOC_12860, MLOC_65636, MLOC_58390, MLOC_57947, MLOC_74313, MLOC_7281, MLOC_6041, MLOC_73709, MLOC_39053, MLOC_76596, MLOC_49244, MLOC_77870, MLOC_38261, MLOC_16375, MLOC_34631, MLOC_50632,
MLOC_14920, MLOC_64596, MLOC_14212, MLOC_54154, MLOC_74415, MLOC_57911, MLOC_464, MLOC_57343, MLOC_74007, MLOC_42238, MLOC_34549, MLOC_56018, MLOC_72802, MLOC_10327, MLOC_37087, MLOC_36602, MLOC_18867, MLOC_34889, MLOC_13452, MLOC_47770, MLOC_10745, MLOC_70659, MLOC_80474, MLOC_68732, MLOC_6948,
MLOC_74889, MLOC_76264, MLOC_20469, MLOC_64436, MLOC_56529, MLOC_38342, MLOC_77263, MLOC_16596, MLOC_71818, MLOC_4749, MLOC_44228, MLOC_10140, MLOC_7791, MLOC_66440, MLOC_71196, MLOC_5767, MLOC_71541, MLOC_16929, MLOC_73646, MLOC_46450, MLOC_25077, MLOC_19132, MLOC_2019, MLOC_71545, MLOC_80495,
MLOC_5232, MLOC_60935, MLOC_60419, MLOC_18497, MLOC_50898, MLOC_17351, MLOC_15741, MLOC_60945, MLOC_57395, MLOC_51773, MLOC_44530, MLOC_15448, MLOC_38106, MLOC_77321, MLOC_30192, MLOC_66720, MLOC_65924, MLOC_64411, MLOC_68356, MLOC_67396, MLOC_62718, MLOC_57514, MLOC_80071, MLOC_55265, MLOC_55239,
MLOC_60804, MLOC_56005, MLOC_56031, MLOC_16652, MLOC_49869, MLOC_57285, MLOC_57348, MLOC_39632, MLOC_76661, MLOC_62603, MLOC_62171, MLOC_54408, MLOC_10137, MLOC_63387, MLOC_16233, MLOC_73614, MLOC_54026, MLOC_53627, MLOC_71304, MLOC_39828, MLOC_13431, MLOC_53895, MLOC_4872, MLOC_8442, MLOC_17477,
MLOC_59070, MLOC_33730, MLOC_74521, MLOC_56261, MLOC_11235, MLOC_64614, MLOC_80445, MLOC_79415, MLOC_71382, MLOC_68767, MLOC_36573, MLOC_6366, MLOC_58213, MLOC_51096, MLOC_4841, MLOC_67764, MLOC_10101, MLOC_21066, MLOC_66336, MLOC_19031, MLOC_17779, MLOC_63657, MLOC_64169, MLOC_67841, MLOC_67202,
MLOC_67525, MLOC_54435, MLOC_4420, MLOC_81883, MLOC_4184, MLOC_51418, MLOC_40002, MLOC_70630, MLOC_18981, MLOC_81297, MLOC_52896, MLOC_76578, MLOC_70787, MLOC_27542, MLOC_12169, MLOC_2431, MLOC_75519, MLOC_20545, MLOC_67050, MLOC_57879, MLOC_50357, MLOC_24957, MLOC_37132, MLOC_43777, MLOC_28959,
MLOC_11813, MLOC_60802, MLOC_22348, MLOC_63349, MLOC_74792, MLOC_76488, MLOC_9949, MLOC_81848, MLOC_55153, MLOC_21294, MLOC_66551, MLOC_45901, MLOC_51867, MLOC_61255, MLOC_75478, MLOC_55423, MLOC_68534, MLOC_59363, MLOC_74959, MLOC_5434, MLOC_60452, MLOC_50803, MLOC_78076, MLOC_48948, MLOC_67486,
MLOC_21273, MLOC_24404, MLOC_61145, MLOC_21527, MLOC_75780, MLOC_73079, MLOC_44268, MLOC_19759, MLOC_51699, MLOC_10170, MLOC_6731, MLOC_61356, MLOC_14475, MLOC_31683, MLOC_70493, MLOC_62958, MLOC_27364, MLOC_60369, MLOC_47123, MLOC_55378, MLOC_59173, MLOC_48036, MLOC_67265, MLOC_49689, MLOC_19609,
MLOC_56527, MLOC_69787, MLOC_58956, MLOC_815, MLOC_3742, MLOC_57715, MLOC_71569, MLOC_75346, MLOC_76793, MLOC_74862, MLOC_39569, MLOC_2556, MLOC_70465, MLOC_39095, MLOC_18612, MLOC_10411, MLOC_10457, MLOC_49567, MLOC_5856, MLOC_15977, MLOC_44581, MLOC_64398, MLOC_78638, MLOC_3981, MLOC_36693,
MLOC_70309, MLOC_73690, MLOC_4388, MLOC_18065, MLOC_4762, MLOC_78135

Regulon: MLOC_4407 targets
